IMP biosynthesis via de novo pathway in Saccharomonospora viridis DSM 43017

Class: Purine metabolism. Proteins placed by automatic annotation (unreviewed entries).

Sub-pathway: IMP from 5-formamido-1-(5-phospho-D-ribosyl)imidazole-4-carboxamide
Step 1 of 1: IMP cyclohydrolase (EC 3.5.4.10); phosphoribosylaminoimidazolecarboxamide formyltransferase (EC 2.1.2.3). Genes: purH (Svir_04970, C7MU44)
  IMP + H2O = 5-formamido-1-(5-phospho-D-ribosyl)imidazole-4-carboxamide [RHEA:18445]
  (6R)-10-formyltetrahydrofolate + 5-amino-1-(5-phospho-beta-D-ribosyl)imidazole-4-carboxamide = 5-formamido-1-(5-phospho-D-ribosyl)imidazole-4-carboxamide + (6S)-5,6,7,8-tetrahydrofolate [RHEA:22192]

Sub-pathway: N(1)-(5-phospho-D-ribosyl)glycinamide from 5-phospho-alpha-D-ribose 1-diphosphate
Step 1 of 2: amidophosphoribosyltransferase (EC 2.4.2.14). Genes: purF (Svir_37880, C7MRE6)
  5-phospho-beta-D-ribosylamine + L-glutamate + diphosphate = 5-phospho-alpha-D-ribose 1-diphosphate + L-glutamine + H2O [RHEA:14905]
Step 2 of 2: phosphoribosylamine--glycine ligase (EC 6.3.4.13). Genes: purD (Svir_38170, C7MRH5)
  5-phospho-beta-D-ribosylamine + glycine + ATP = N(1)-(5-phospho-beta-D-ribosyl)glycinamide + ADP + phosphate + H(+) [RHEA:17453]

Sub-pathway: N(2)-formyl-N(1)-(5-phospho-D-ribosyl)glycinamide from N(1)-(5-phospho-D-ribosyl)glycinamide (10-formyl THF route)
Step 1 of 1: phosphoribosylglycinamide formyltransferase 1 (EC 2.1.2.2). Genes: purN (Svir_04960, C7MU43)
  N(1)-(5-phospho-beta-D-ribosyl)glycinamide + (6R)-10-formyltetrahydrofolate = N(2)-formyl-N(1)-(5-phospho-beta-D-ribosyl)glycinamide + (6S)-5,6,7,8-tetrahydrofolate + H(+) [RHEA:15053]

Sub-pathway: 5-amino-1-(5-phospho-D-ribosyl)imidazole from N(2)-formyl-N(1)-(5-phospho-D-ribosyl)glycinamide
Step 1 of 2: phosphoribosylformylglycinamidine synthase (EC 6.3.5.3). Genes: purL (Svir_37980, C7MRF6), purS (Svir_38000, C7MRF8)
  N(2)-formyl-N(1)-(5-phospho-beta-D-ribosyl)glycinamide + L-glutamine + ATP + H2O = 2-formamido-N(1)-(5-O-phospho-beta-D-ribosyl)acetamidine + L-glutamate + ADP + phosphate + H(+) [RHEA:17129]
Step 1 of 2: phosphoribosylformylglycinamidine synthase (EC 6.3.5.3); glutaminase (EC 3.5.1.2). Genes: purQ (Svir_37990, C7MRF7)
  N(2)-formyl-N(1)-(5-phospho-beta-D-ribosyl)glycinamide + L-glutamine + ATP + H2O = 2-formamido-N(1)-(5-O-phospho-beta-D-ribosyl)acetamidine + L-glutamate + ADP + phosphate + H(+) [RHEA:17129]
  L-glutamine + H2O = L-glutamate + NH4(+) [RHEA:15889]
Step 2 of 2: phosphoribosylformylglycinamidine cyclo-ligase (EC 6.3.3.1). Genes: purM (Svir_37870, C7MRE5)
  2-formamido-N(1)-(5-O-phospho-beta-D-ribosyl)acetamidine + ATP = 5-amino-1-(5-phospho-beta-D-ribosyl)imidazole + ADP + phosphate + H(+) [RHEA:23032]

Sub-pathway: 5-amino-1-(5-phospho-D-ribosyl)imidazole-4-carboxylate from 5-amino-1-(5-phospho-D-ribosyl)imidazole (N5-CAIR route)
Step 1 of 2: 5-(carboxyamino)imidazole ribonucleotide synthase (EC 6.3.4.18). Genes: purK (Svir_06030, C7MUW1)
  5-amino-1-(5-phospho-beta-D-ribosyl)imidazole + hydrogencarbonate + ATP = 5-carboxyamino-1-(5-phospho-D-ribosyl)imidazole + ADP + phosphate + 2 H(+) [RHEA:19317]
Step 2 of 2: 5-(carboxyamino)imidazole ribonucleotide mutase (EC 5.4.99.18). Genes: purE (Svir_06040, C7MUW2)
  5-carboxyamino-1-(5-phospho-D-ribosyl)imidazole + H(+) = 5-amino-1-(5-phospho-D-ribosyl)imidazole-4-carboxylate [RHEA:13193]

Sub-pathway: 5-amino-1-(5-phospho-D-ribosyl)imidazole-4-carboxamide from 5-amino-1-(5-phospho-D-ribosyl)imidazole-4-carboxylate
Step 1 of 2: phosphoribosylaminoimidazolesuccinocarboxamide synthase (EC 6.3.2.6). Genes: purC (Svir_08320, C7MX83)
  5-amino-1-(5-phospho-D-ribosyl)imidazole-4-carboxylate + L-aspartate + ATP = (2S)-2-[5-amino-1-(5-phospho-beta-D-ribosyl)imidazole-4-carboxamido]succinate + ADP + phosphate + 2 H(+) [RHEA:22628]
Step 2 of 2: adenylosuccinate lyase (EC 4.3.2.2). Genes: Svir_38040 (C7MRG2)
  (2S)-2-[5-amino-1-(5-phospho-beta-D-ribosyl)imidazole-4-carboxamido]succinate = 5-amino-1-(5-phospho-beta-D-ribosyl)imidazole-4-carboxamide + fumarate [RHEA:23920]
  N(6)-(1,2-dicarboxyethyl)-AMP = fumarate + AMP [RHEA:16853]

Sub-pathway: formate from 10-formyl-5,6,7,8-tetrahydrofolate
Step 1 of 1: formyltetrahydrofolate deformylase (EC 3.5.1.10). Genes: purU (Svir_02600, C7MSY1), purU (Svir_18880, C7MUD1), purU (Svir_11670, C7MZV5)
  (6R)-10-formyltetrahydrofolate + H2O = (6S)-5,6,7,8-tetrahydrofolate + formate + H(+) [RHEA:19833]
